Organism: Leptospira perdikensis. Proteins placed by automatic annotation (unreviewed entries).

Sub-pathway: protoheme from protoporphyrin-IX
Step 1 of 1: protoporphyrin ferrochelatase (EC 4.98.1.1); coproporphyrin ferrochelatase (EC 4.99.1.9). Genes: hemH (EHQ49_18285, A0A4V6QLT2)
  heme b + 2 H(+) = protoporphyrin IX + Fe(2+) [RHEA:22584]
  Fe-coproporphyrin III + 2 H(+) = coproporphyrin III + Fe(2+) [RHEA:49572]

Pathway: protoheme biosynthesis (porphyrin-containing compound metabolism) in Leptospira perdikensis.
